Galactose metabolism in Lawsonella clevelandensis

Class: Carbohydrate metabolism. Proteins placed by automatic annotation (unreviewed entries).

Member: UDP-glucose--hexose-1-phosphate uridylyltransferase (EC 2.7.7.12). Genes: galT (LC603019_00200, A0A0M4MBB9)
  alpha-D-galactose 1-phosphate + UDP-alpha-D-glucose = alpha-D-glucose 1-phosphate + UDP-alpha-D-galactose [RHEA:13989]
Member: UDP-glucose 4-epimerase (EC 5.1.3.2). Genes: galE (LC603019_00156, A0A0M4LYC6)
  UDP-alpha-D-glucose = UDP-alpha-D-galactose [RHEA:22168]
